EMBL GEMs Mycobacterium asiaticum DSM 44297: Transport, extracellular
Organism: Mycobacterium asiaticum DSM 44297
30 reactions and 14 genes.
The model file names no subsystems; reactions are grouped by the subsystem or pathway that their identifiers have in BiGG, VMH, KEGG or MetaCyc, so a group may be only a fragment of its pathway.

1. Acetaldehyde reversible transport (ACALDt)
   Acetaldehyde [extracellular space] ⇌ Acetaldehyde [cytosol]
   Genes: none (spontaneous)

2. N-acetylneuraminate proton symport (ACNAMt2)
   N-Acetylneuraminate [extracellular space] + H+ [extracellular space] → N-Acetylneuraminate [cytosol] + H+ [cytosol]
   Genes: BST16_RS20775

3. L arganine reversible transport via proton symport (ARGt2r)
   L-Arginine [extracellular space] + H+ [extracellular space] → L-Arginine [cytosol] + H+ [cytosol]
   Genes: BST16_RS09705

4. ARGtiDF (ARGt5r)
   L-Arginine [extracellular space] ⇌ L-Arginine [cytosol]
   Genes: BST16_RS07925

5. Benzoate transport (diffusion) (BZt)
   Benzoate [extracellular space] ⇌ Benzoate [cytosol]
   Genes: none (spontaneous)

6. CAATPS
   ATP [cytosol] + 2 Calcium [cytosol] + H2O [cytosol] → ADP [cytosol] + Phosphate [cytosol] + 2 Calcium [extracellular space] + H+ [extracellular space]
   Genes: BST16_RS10625

7. Lysine/Cadaverine antiporter (CADVt)
   1,5-Diaminopentane [cytosol] + H+ [extracellular space] + L-Lysine [extracellular space] → H+ [cytosol] + L-Lysine [cytosol] + 1,5-Diaminopentane [extracellular space]

8. LYStiDF (LYSt5r)
   L-Lysine [extracellular space] ⇌ L-Lysine [cytosol]
   Genes: BST16_RS07925

9. CO2 transporter via diffusion (CO2t)
   CO2 [extracellular space] ⇌ CO2 [cytosol]
   Genes: none (spontaneous)

10. CO transporter via diffusion (COt)
   Carbon monoxide [cytosol] ⇌ Carbon monoxide [extracellular space]

11. Deoxyguanosine transport in via proton symport (DGSNt2)
   Deoxyguanosine [extracellular space] + H+ [extracellular space] → Deoxyguanosine [cytosol] + H+ [cytosol]

12. D lactate transport via proton symport (D_LACt2)
   H+ [extracellular space] + D-Lactate [extracellular space] ⇌ H+ [cytosol] + D-Lactate [cytosol]

13. Ethanolamine transport via diffusion  extracellular (ETHAt)
   Ethanolamine [extracellular space] ⇌ Ethanolamine [cytosol]

14. Glycine reversible transport via proton symport (GLYt2r)
   Glycine [extracellular space] + H+ [extracellular space] ⇌ Glycine [cytosol] + H+ [cytosol]
   Genes: BST16_RS15540

15. Guanine transport (GUAt)
   Guanine [extracellular space] ⇌ Guanine [cytosol]

16. H2O transport via diffusion (H2Ot)
   H2O [extracellular space] ⇌ H2O [cytosol]
   Genes: none (spontaneous)

17. H2St
   Hydrogen sulfide [extracellular space] ⇌ Hydrogen sulfide [cytosol]
   Genes: none (spontaneous)

18. Potassium reversible transport  via proton symport (Kt2r)
   H+ [extracellular space] + Potassium [extracellular space] → H+ [cytosol] + Potassium [cytosol]
   Genes: BST16_RS01490

19. Lactose transport via proton symport (LCTSt)
   H+ [extracellular space] + Lactose [extracellular space] ⇌ H+ [cytosol] + Lactose [cytosol]

20. L lactate reversible transport via proton symport (L_LACt2r)
   H+ [extracellular space] + L-Lactate [extracellular space] ⇌ H+ [cytosol] + L-Lactate [cytosol]
   Genes: BST16_RS26025

21. Sodium proton antiporter  HNA is 11 (NAt3_1)
   Sodium [cytosol] + H+ [extracellular space] → H+ [cytosol] + Sodium [extracellular space]
   Genes: BST16_RS20590 or mbhE or BST16_RS21440 or BST16_RS08525 or BST16_RS21445

22. Ammonia reversible transport (NH4t)
   Ammonium [extracellular space] ⇌ Ammonium [cytosol]
   Genes: BST16_RS13820 (can also be spontaneous)

23. NO transport (diffusion) (NOt)
   Nitric oxide [extracellular space] ⇌ Nitric oxide [cytosol]

24. O2 transport  diffusion (O2t)
   O2 [extracellular space] ⇌ O2 [cytosol]
   Genes: none (spontaneous)

25. Ornithine transport via diffusion (ORNt)
   Ornithine [extracellular space] ⇌ Ornithine [cytosol]
   Genes: BST16_RS07925

26. L proline reversible transport via proton symport (PROt2r)
   H+ [extracellular space] + L-Proline [extracellular space] ⇌ H+ [cytosol] + L-Proline [cytosol]
   Genes: BST16_RS20775

27. Pyridoxine transport via diffusion (PYDXNtr)
   Pyridoxine [extracellular space] ⇌ Pyridoxine [cytosol]

28. Pyruvate transport in via proton symport (PYRt2)
   H+ [extracellular space] + Pyruvate [extracellular space] ⇌ H+ [cytosol] + Pyruvate [cytosol]
   Genes: BST16_RS26025

29. Spermidine transport out via proton antiport (SPMDt3)
   Spermidine [cytosol] + H+ [extracellular space] → H+ [cytosol] + Spermidine [extracellular space]
   Genes: WP_051545291.1

30. Xanthosine transport in via proton symport (XTSNt2)
   H+ [extracellular space] + Xanthosine [extracellular space] ⇌ H+ [cytosol] + Xanthosine [cytosol]

Genes: BST16_RS20775, BST16_RS09705, BST16_RS07925, BST16_RS10625, BST16_RS15540, BST16_RS01490, BST16_RS26025, BST16_RS20590, mbhE, BST16_RS21440, BST16_RS08525, BST16_RS21445, BST16_RS13820, WP_051545291.1